Organism: Flavobacterium cauense R2A-7. Proteins placed by automatic annotation (unreviewed entries).

Sub-pathway: UDP-alpha-D-glucuronate from UDP-alpha-D-glucose
Step 1 of 1: UDP-glucose 6-dehydrogenase (EC 1.1.1.22). Genes: IP98_01748 (V6S2A6)
  UDP-alpha-D-glucose + 2 NAD(+) + H2O = UDP-alpha-D-glucuronate + 2 NADH + 3 H(+) [RHEA:23596]

Pathway: UDP-alpha-D-glucuronate biosynthesis (nucleotide-sugar biosynthesis) in Flavobacterium cauense R2A-7.
